L-homocysteine biosynthesis in Novosphingobium nitrogenifigens DSM 19370

Class: Amino-acid biosynthesis. Proteins placed by automatic annotation (unreviewed entries).

Sub-pathway: L-homocysteine from S-adenosyl-L-homocysteine
Step 1 of 1: adenosylhomocysteinase (EC 3.13.2.1). Genes: ahcY (Y88_0745, F1Z9Q4)
  S-adenosyl-L-homocysteine + H2O = L-homocysteine + adenosine [RHEA:21708]
